Lipid metabolism > lipid degradation > phospholipase activities > phospholipase A2 activities > phospholipase A2 (pPLA2-II)
Zea mays, MapMan bin assignment (PLAZA 5.0)

Identifier: 5.7.2.2.3
Parent bin: Lipid metabolism > lipid degradation > phospholipase activities > phospholipase A2 activities

Genes assigned to this bin (12):
LOC103635924, LOC109944627, LOC103647493, LOC103643155, LOC103643154, LOC109944628, Zm00001eb115160, LOC100273985, LOC100282949, LOC109945619, LOC100272901, LOC100284823
